A KEGG organism pathway
Organism: Candidatus Thiothrix anitrata (Prokaryotes > Bacteria > other Gammaproteobacteria > Thiothrix)
The steps and any description are KEGG's general ones. This genome's genes are matched to them by orthology.

Reaction sequence 1
Step 1: 3-Methyl-2-oxobutanoic acid + Acetyl-CoA => alpha-Isopropylmalate. alpha-Isopropylmalate + CoA <=> Acetyl-CoA + 3-Methyl-2-oxobutanoic acid + H2O (R01213, EC 2.3.3.13). Catalysed by 2-isopropylmalate synthase: J8380_14475.
Step 2: alpha-Isopropylmalate <=> (2R,3S)-3-Isopropylmalate. alpha-Isopropylmalate <=> 2-Isopropylmaleate + H2O (R03968, EC 4.2.1.33). Catalysed by 3-isopropylmalate/(R)-2-methylmalate dehydratase large subunit: leuC (J8380_17365); 3-isopropylmalate/(R)-2-methylmalate dehydratase small subunit: leuD (J8380_17360). Then: (2R,3S)-3-Isopropylmalate <=> 2-Isopropylmaleate + H2O (R04001, EC 4.2.1.33). Catalysed by 3-isopropylmalate/(R)-2-methylmalate dehydratase large subunit: leuC; 3-isopropylmalate/(R)-2-methylmalate dehydratase small subunit: leuD.
Step 3: (2R,3S)-3-Isopropylmalate => 4-Methyl-2-oxopentanoate. (2R,3S)-3-Isopropylmalate + NAD+ <=> (2S)-2-Isopropyl-3-oxosuccinate + NADH + H+ (R04426, EC 1.1.1.85). Catalysed by 3-isopropylmalate dehydrogenase: leuB (J8380_17355). Then: 4-Methyl-2-oxopentanoate + CO2 <=> (2S)-2-Isopropyl-3-oxosuccinate (R01652). Non-enzymatic.

Reaction sequence 2 (genes listed for only part of it)
Step 1: Pyruvate => (S)-2-Acetolactate. (S)-2-Acetolactate + CO2 <=> 2 Pyruvate (R00226, EC 2.2.1.6). Catalysed by acetolactate synthase I/II/III large subunit: ilvB (J8380_12275); acetolactate synthase I/III small subunit: ilvN (J8380_12270).
Step 2: (S)-2-Acetolactate <=> 3-Hydroxy-3-methyl-2-oxobutanoic acid (R05071, EC 1.1.1.86). Catalysed by ketol-acid reductoisomerase: ilvC (J8380_12265).
Step 3: 3-Hydroxy-3-methyl-2-oxobutanoic acid <=> (R)-2,3-Dihydroxy-3-methylbutanoate. (R)-2,3-Dihydroxy-3-methylbutanoate + NADP+ <=> 3-Hydroxy-3-methyl-2-oxobutanoic acid + NADPH + H+ (R04440, EC 1.1.1.86). Catalysed by ketol-acid reductoisomerase: ilvC.
  Alternative to steps 2-3: (S)-2-Acetolactate => (R)-2,3-Dihydroxy-3-methylbutanoate. (R)-2,3-Dihydroxy-3-methylbutanoate + NADP+ <=> (S)-2-Acetolactate + NADPH + H+ (R04439, EC 1.1.1.86). Catalysed by ketol-acid reductoisomerase: ilvC.
Step 4: (R)-2,3-Dihydroxy-3-methylbutanoate => 3-Methyl-2-oxobutanoic acid. (R)-2,3-Dihydroxy-3-methylbutanoate <=> 3-Methyl-2-oxobutanoic acid + H2O (R04441, EC 4.2.1.9). Catalysed by dihydroxy-acid dehydratase: ilvD (J8380_04325).
Step 5: 3-Methyl-2-oxobutanoic acid => L-Valine. Reaction R01214. No gene is listed for this step.
Step 6: New starting compound: 2-Oxobutanoate => (S)-2-Aceto-2-hydroxybutanoate. Pyruvate + 2-Oxobutanoate <=> (S)-2-Aceto-2-hydroxybutanoate + CO2 (R08648, EC 2.2.1.6). Catalysed by acetolactate synthase I/II/III large subunit: ilvB; acetolactate synthase I/III small subunit: ilvN.
Step 7: (S)-2-Aceto-2-hydroxybutanoate <=> (R)-3-Hydroxy-3-methyl-2-oxopentanoate (R05069, EC 1.1.1.86). Catalysed by ketol-acid reductoisomerase: ilvC.
Step 8: (R)-3-Hydroxy-3-methyl-2-oxopentanoate <=> (R)-2,3-Dihydroxy-3-methylpentanoate. (R)-2,3-Dihydroxy-3-methylpentanoate + NADP+ <=> (R)-3-Hydroxy-3-methyl-2-oxopentanoate + NADPH + H+ (R05068, EC 1.1.1.86). Catalysed by ketol-acid reductoisomerase: ilvC.
Step 9: (R)-2,3-Dihydroxy-3-methylpentanoate => (S)-3-Methyl-2-oxopentanoic acid. (R)-2,3-Dihydroxy-3-methylpentanoate <=> (S)-3-Methyl-2-oxopentanoic acid + H2O (R05070, EC 4.2.1.9). Catalysed by dihydroxy-acid dehydratase: ilvD.
Step 10: (S)-3-Methyl-2-oxopentanoic acid => L-Isoleucine. Reaction R02199. No gene is listed for this step.

Reaction sequence 3 (genes listed for only part of it)
Step 1: Pyruvate => (R)-2-Methylmalate. Reaction R07399. No gene is listed for this step.
Step 2: (R)-2-Methylmalate => 2-Methylmaleate. (R)-2-Methylmalate <=> 2-Methylmaleate + H2O (R03896, EC 4.2.1.35). Catalysed by 3-isopropylmalate/(R)-2-methylmalate dehydratase large subunit: leuC; 3-isopropylmalate/(R)-2-methylmalate dehydratase small subunit: leuD.
Step 3: 2-Methylmaleate => D-erythro-3-Methylmalate. 2-Methylmaleate + H2O <=> D-erythro-3-Methylmalate (R03898, EC 4.2.1.35). Catalysed by 3-isopropylmalate/(R)-2-methylmalate dehydratase large subunit: leuC; 3-isopropylmalate/(R)-2-methylmalate dehydratase small subunit: leuD.
Step 4: D-erythro-3-Methylmalate => 2-Oxobutanoate. 2-Oxobutanoate + CO2 + NADH + H+ <=> D-erythro-3-Methylmalate + NAD+ (R00994, EC 1.1.1.85). Catalysed by 3-isopropylmalate dehydrogenase: leuB.

Further reactions
  L-Threonine => 2-Oxobutanoate. L-Threonine <=> 2-Oxobutanoate + Ammonia (R00996, EC 4.3.1.19). Catalysed by threonine dehydratase: ilvA (J8380_11275).

Name of this pathway: Valine, leucine and isoleucine biosynthesis - Candidatus Thiothrix anitrata
KEGG pathway tani00290
Class: Metabolism > Amino acid metabolism

Modules complete in this genome
  Leucine biosynthesis, 2-oxoisovalerate => 2-oxoisocaproate (M00432)
